Glycerol degradation via glycerol kinase pathway in Stackebrandtia albiflava

Class: Polyol metabolism. Proteins placed by automatic annotation (unreviewed entries).

Sub-pathway: sn-glycerol 3-phosphate from glycerol
Step 1 of 1: glycerol kinase (EC 2.7.1.30). Genes: glpK (LX16_0113, A0A562VH31)
  glycerol + ATP = sn-glycerol 3-phosphate + ADP + H(+) [RHEA:21644]
